phaeogem Ectocarpus subulatus: xyloglucan degradation II (exoglucanase)
Organism: Ectocarpus subulatus
5 reactions and 12 genes.

- XLXG xyloglucan oligosaccharide + H2O => XXXG xyloglucan oligosaccharide + Galactose in the cytosol. xyloglucan XLXG oligosaccharide β-galactosidase, encoded by (EsuBft358_4) or (EsuBft744_6) or (EsuBft501_15) or (EsuBft603_9) or (EsuBft744_7) or (EsuBft358_3) or (EsuBft744_4) or (EsuBft744_5) or (EsuBft744_6 and EsuBft744_5) or (EsuBft744_6 and EsuBft744_7 and EsuBft744_5 and EsuBft744_4 and EsuBft591_6) or (EsuBft358_3 and EsuBft501_15 and EsuBft358_4) or (EsuBft1571_4) or (EsuBft358_3 and EsuBft358_4) or (EsuBft744_7 and EsuBft591_6).
- XXFG xyloglucan oligosaccharide + H2O => XXLG xyloglucan oligosaccharide + L-fucopyranose in the cytosol. RXN-19378, encoded by (EsuBft248_2) or (EsuBft248_3).
- XXLG xyloglucan oligosaccharide + H2O => XXXG xyloglucan oligosaccharide + Galactose in the cytosol. xyloglucan XXLG oligosaccharide β-galactosidase, encoded by (EsuBft744_7) or (EsuBft358_4) or (EsuBft501_15) or (EsuBft358_3) or (EsuBft744_4) or (EsuBft744_5) or (EsuBft744_6 and EsuBft744_5) or (EsuBft744_6 and EsuBft744_7 and EsuBft744_5 and EsuBft744_4 and EsuBft591_6) or (EsuBft358_3 and EsuBft501_15 and EsuBft358_4) or (EsuBft1571_4) or (EsuBft358_3 and EsuBft358_4) or (EsuBft744_6) or (EsuBft744_7 and EsuBft591_6) or (EsuBft603_9).
- XLFG xyloglucan oligosaccharide + H2O => XLLG xyloglucan oligosaccharide + L-fucopyranose in the cytosol. RXN-19379, encoded by (EsuBft248_2) or (EsuBft248_3).
- XLLG xyloglucan oligosaccharide + 2 H2O => XXXG xyloglucan oligosaccharide + 2 Galactose in the cytosol. xyloglucan XLLG oligosaccharide β-galactosidase, encoded by (EsuBft744_4) or (EsuBft358_3) or (EsuBft501_15) or (EsuBft744_5) or (EsuBft744_6) or (EsuBft1571_4) or (EsuBft358_4) or (EsuBft744_7) or (EsuBft744_6 and EsuBft744_7 and EsuBft744_5 and EsuBft744_4 and EsuBft591_6) or (EsuBft358_3 and EsuBft358_4) or (EsuBft744_7 and EsuBft591_6) or (EsuBft603_9) or (EsuBft744_6 and EsuBft744_5) or (EsuBft358_3 and EsuBft501_15 and EsuBft358_4).